# RNA biosynthesis (part 1 of 2)

Organism: Sorghum bicolor
Source: MapMan bin assignment (PLAZA 5.0)

RNA biosynthesis > DNA-dependent RNA polymerase (Pol) complexes (41):
- LOC8063422 (DNA-directed RNA polymerases II, IV and V subunit 3)
- LOC8076875 (DNA-directed RNA polymerase II subunit RPB7)
- LOC8082797 (uncharacterized LOC8082797)
- LOC110433983 (DNA-directed RNA polymerases II and IV subunit 5A-like)
- LOC8082090 (DNA-directed RNA polymerases II, IV and V subunit 9B)
- LOC8054480 (DNA-directed RNA polymerases II, IV and V subunit 11)
- LOC8076306 (DNA-directed RNA polymerases II, IV and V subunit 10)
- LOC8059770 (DNA-directed RNA polymerases II, IV and V subunit 6A)
- LOC8062207 (DNA-directed RNA polymerase II subunit RPB2)
- LOC110431821 (DNA-directed RNA polymerases II, IV and V subunit 6A-like)
- LOC8069982 (DNA-directed RNA polymerase V subunit 1)
- LOC8076592 (DNA-directed RNA polymerase II subunit 1)
- LOC8060411 (DNA-directed RNA polymerase IV subunit 1)
- LOC8072556 (DNA-directed RNA polymerases II, IV and V subunit 9A)
- LOC8079185 (DNA-directed RNA polymerases II, IV and V subunit 9A)
- LOC8068462 (DNA-directed RNA polymerases IV and V subunit 2)
- LOC8085233 (DNA-directed RNA polymerase I subunit 2)
- LOC8064784 (DNA-directed RNA polymerase II subunit 1)
- LOC8074314 (DNA-directed RNA polymerases I, II, and III subunit RPABC5)
- LOC8085255 (DNA-directed RNA polymerases IV and V subunit 2)
- LOC8060881 (DNA-directed RNA polymerases II, IV and V subunit 8B)
- LOC8057959 (DNA-directed RNA polymerases II, IV and V subunit 12)
- LOC110436107 (DNA-directed RNA polymerases II and IV subunit 5A-like)
- LOC110434981 (DNA-directed RNA polymerases IV and V subunit 4-like)
- LOC8080883 (DNA-directed RNA polymerases IV and V subunit 2)
- LOC8085014 (DNA-directed RNA polymerases II, IV and V subunit 12)
- LOC8085637 (DNA-directed RNA polymerase V subunit 5A)
- LOC8066366 (DNA-directed RNA polymerases II, IV and V subunit 9B)
- LOC8080291 (DNA-directed RNA polymerases II, IV and V subunit 11)
- LOC8077419 (DNA-directed RNA polymerase V subunit 1)
- LOC8065134 (DNA-directed RNA polymerases II and V subunit 8A)
- LOC8073709 (DNA-directed RNA polymerase III subunit 1)
- LOC8071189 (DNA-directed RNA polymerase V subunit 7)
- LOC8080154 (DNA-directed RNA polymerases II, IV and V subunit 8B)
- LOC8078788 (DNA-directed RNA polymerase II subunit RPB7)
- LOC8071688 (DNA-directed RNA polymerases I and III subunit RPAC2)
- LOC8066017 (DNA-directed RNA polymerases II, IV and V subunit 9A)
- LOC8077347 (DNA-directed RNA polymerase III subunit 2)
- LOC8070348 (DNA-directed RNA polymerase V subunit 5A)
- LOC8085204 (DNA-directed RNA polymerase II subunit 4)
- LOC8061093 (DNA-directed RNA polymerase I subunit 1)

RNA biosynthesis > RNA polymerase I-dependent transcription (8):
LOC8065105, LOC8086189, LOC8067921, LOC8054252, LOC110436795, LOC8083747, LOC8074488, LOC8065815

RNA biosynthesis > RNA polymerase II-dependent transcription (170):
LOC110430301, LOC110430776, LOC110431215, LOC110431610, LOC110431618, LOC110432278, LOC110432905, LOC110433936, LOC110434936, LOC110434971, LOC110437015, LOC110437461, LOC8054334, LOC8054529, LOC8054773, LOC8054823, LOC8054888, LOC8054955, LOC8055630, LOC8055737, LOC8055807, LOC8055887, LOC8056189, LOC8056544, LOC8056565,
LOC8056753, LOC8056767, LOC8056933, LOC8057006, LOC8057071, LOC8057257, LOC8057411, LOC8058391, LOC8058943, LOC8059520, LOC8060089, LOC8060121, LOC8060290, LOC8060410, LOC8060506, LOC8060802, LOC8061360, LOC8062122, LOC8062306, LOC8062440, LOC8062717, LOC8062903, LOC8063057, LOC8063093, LOC8063215,
LOC8063276, LOC8063476, LOC8064072, LOC8064457, LOC8064878, LOC8064917, LOC8065033, LOC8065063, LOC8065326, LOC8065361, LOC8065800, LOC8065850, LOC8066590, LOC8067024, LOC8067239, LOC8067287, LOC8067794, LOC8067870, LOC8067871, LOC8067879, LOC8067996, LOC8068019, LOC8068139, LOC8068173, LOC8068645,
LOC8068656, LOC8068710, LOC8068876, LOC8069095, LOC8069327, LOC8069340, LOC8069462, LOC8069621, LOC8069738, LOC8069947, LOC8070009, LOC8070186, LOC8070213, LOC8070257, LOC8070784, LOC8070965, LOC8071073, LOC8071280, LOC8071658, LOC8071743, LOC8072210, LOC8072256, LOC8072318, LOC8072356, LOC8072575,
LOC8073096, LOC8073682, LOC8074132, LOC8074201, LOC8074252, LOC8074500, LOC8074805, LOC8075957, LOC8076010, LOC8076584, LOC8076625, LOC8076846, LOC8076850, LOC8076855, LOC8077043, LOC8077045, LOC8077195, LOC8077228, LOC8077336, LOC8077657, LOC8077684, LOC8077803, LOC8077891, LOC8078567, LOC8078716,
LOC8078950, LOC8079217, LOC8079437, LOC8079571, LOC8079794, LOC8080033, LOC8080095, LOC8080268, LOC8080278, LOC8080320, LOC8080424, LOC8080949, LOC8080952, LOC8081609, LOC8081874, LOC8082027, LOC8082147, LOC8082541, LOC8082605, LOC8082870, LOC8082887, LOC8082942, LOC8083623, LOC8083748, LOC8084207,
LOC8084875, LOC8084890, LOC8085871, LOC8085882, LOC8085931, LOC8086107, LOC8086164, LOC8086197, LOC8086278, LOC8086326, LOC8086395, Sobic.001G107500, Sobic.001G257200, Sobic.004G156666, Sobic.004G271200, Sobic.004G330300, Sobic.005G208425, Sobic.006G073001, Sobic.009G008701, Sobic.010G180200

RNA biosynthesis > RNA polymerase III-dependent transcription (27):
LOC8056039 LOC8056482 LOC8056553 LOC8056767 LOC8063766 LOC8064257 LOC8064878 LOC8065073 LOC8065850 LOC8066182 LOC8068018 LOC8068105 LOC8068150 LOC8068649 LOC8068996 LOC8069083 LOC8070837 LOC8071417 LOC8072962 LOC8074021 LOC8076259 LOC8078658 LOC8085150 LOC8085733 LOC8086107
Sobic.004G157500 Sobic.004G239200

RNA biosynthesis > transcriptional regulation (1917):
LOC110429526, LOC110429599, LOC110429610, LOC110429621, LOC110429633, LOC110429645, LOC110429672, LOC110429687, LOC110429761, LOC110429775, LOC110429790, LOC110429792, LOC110429794, LOC110429855, LOC110429887, LOC110429986, LOC110430024, LOC110430048, LOC110430094, LOC110430121, LOC110430143, LOC110430178, LOC110430251, LOC110430288, LOC110430291,
LOC110430297, LOC110430376, LOC110430492, LOC110430520, LOC110430538, LOC110430547, LOC110430597, LOC110430629, LOC110430820, LOC110430872, LOC110430900, LOC110430949, LOC110430962, LOC110431042, LOC110431090, LOC110431149, LOC110431154, LOC110431210, LOC110431238, LOC110431245, LOC110431636, LOC110431639, LOC110431645, LOC110431745, LOC110431805,
LOC110431810, LOC110431897, LOC110431996, LOC110432018, LOC110432047, LOC110432194, LOC110432297, LOC110432445, LOC110432506, LOC110432669, LOC110432742, LOC110432817, LOC110432823, LOC110432904, LOC110432943, LOC110433046, LOC110433107, LOC110433137, LOC110433170, LOC110433186, LOC110433298, LOC110433340, LOC110433436, LOC110433470, LOC110433498,
LOC110433576, LOC110433717, LOC110433800, LOC110433802, LOC110433867, LOC110433899, LOC110433908, LOC110433924, LOC110433963, LOC110433966, LOC110434003, LOC110434077, LOC110434161, LOC110434329, LOC110434350, LOC110434385, LOC110434410, LOC110434480, LOC110434489, LOC110434506, LOC110434615, LOC110434634, LOC110434646, LOC110434655, LOC110434681,
LOC110434874, LOC110434878, LOC110434910, LOC110434932, LOC110434967, LOC110435049, LOC110435101, LOC110435243, LOC110435301, LOC110435509, LOC110435602, LOC110435678, LOC110435797, LOC110435814, LOC110435841, LOC110435874, LOC110436021, LOC110436046, LOC110436087, LOC110436144, LOC110436172, LOC110436208, LOC110436287, LOC110436311, LOC110436358,
LOC110436485, LOC110436487, LOC110436496, LOC110436582, LOC110436601, LOC110436775, LOC110436805, LOC110436807, LOC110436924, LOC110436938, LOC110436950, LOC110436951, LOC110437025, LOC110437035, LOC110437038, LOC110437107, LOC110437302, LOC110437395, LOC110437401, LOC110437477, LOC110437489, LOC110437543, LOC8054108, LOC8054118, LOC8054148,
LOC8054172, LOC8054180, LOC8054183, LOC8054187, LOC8054189, LOC8054228, LOC8054248, LOC8054264, LOC8054287, LOC8054291, LOC8054321, LOC8054324, LOC8054331, LOC8054343, LOC8054388, LOC8054487, LOC8054489, LOC8054521, LOC8054531, LOC8054578, LOC8054618, LOC8054645, LOC8054657, LOC8054666, LOC8054725,
LOC8054731, LOC8054749, LOC8054756, LOC8054797, LOC8054817, LOC8054837, LOC8054838, LOC8054840, LOC8054858, LOC8054872, LOC8054891, LOC8054898, LOC8054913, LOC8054916, LOC8054933, LOC8054956, LOC8054970, LOC8054973, LOC8055063, LOC8055066, LOC8055082, LOC8055095, LOC8055097, LOC8055099, LOC8055132,
LOC8055143, LOC8055146, LOC8055191, LOC8055241, LOC8055257, LOC8055267, LOC8055288, LOC8055301, LOC8055323, LOC8055331, LOC8055351, LOC8055366, LOC8055367, LOC8055368, LOC8055374, LOC8055378, LOC8055382, LOC8055388, LOC8055473, LOC8055476, LOC8055487, LOC8055531, LOC8055564, LOC8055599, LOC8055613,
LOC8055635, LOC8055639, LOC8055644, LOC8055649, LOC8055653, LOC8055654, LOC8055710, LOC8055711, LOC8055721, LOC8055733, LOC8055763, LOC8055787, LOC8055799, LOC8055800, LOC8055801, LOC8055812, LOC8055813, LOC8055814, LOC8055845, LOC8055850, LOC8055926, LOC8055927, LOC8055931, LOC8055941, LOC8055943,
LOC8055956, LOC8055957, LOC8055967, LOC8055973, LOC8055995, LOC8056007, LOC8056008, LOC8056016, LOC8056036, LOC8056047, LOC8056054, LOC8056117, LOC8056128, LOC8056131, LOC8056168, LOC8056196, LOC8056229, LOC8056325, LOC8056337, LOC8056349, LOC8056354, LOC8056409, LOC8056432, LOC8056462, LOC8056470,
LOC8056512, LOC8056513, LOC8056531, LOC8056535, LOC8056547, LOC8056589, LOC8056590, LOC8056591, LOC8056604, LOC8056613, LOC8056614, LOC8056619, LOC8056718, LOC8056719, LOC8056725, LOC8056732, LOC8056734, LOC8056747, LOC8056762, LOC8056771, LOC8056800, LOC8056804, LOC8056806, LOC8056820, LOC8056849,
LOC8056866, LOC8056887, LOC8056888, LOC8056908, LOC8056937, LOC8057044, LOC8057072, LOC8057074, LOC8057082, LOC8057096, LOC8057110, LOC8057130, LOC8057150, LOC8057160, LOC8057209, LOC8057256, LOC8057259, LOC8057261, LOC8057272, LOC8057324, LOC8057326, LOC8057357, LOC8057368, LOC8057369, LOC8057370,
LOC8057377, LOC8057408, LOC8057416, LOC8057477, LOC8057478, LOC8057516, LOC8057535, LOC8057552, LOC8057554, LOC8057588, LOC8057591, LOC8057615, LOC8057638, LOC8057656, LOC8057673, LOC8057680, LOC8057712, LOC8057713, LOC8057714, LOC8057719, LOC8057725, LOC8057730, LOC8057758, LOC8057783, LOC8057799,
LOC8057801, LOC8057828, LOC8057846, LOC8057853, LOC8057868, LOC8057869, LOC8057873, LOC8057890, LOC8057899, LOC8057907, LOC8058010, LOC8058032, LOC8058045, LOC8058064, LOC8058075, LOC8058087, LOC8058093, LOC8058206, LOC8058207, LOC8058227, LOC8058230, LOC8058233, LOC8058265, LOC8058326, LOC8058344,
LOC8058354, LOC8058364, LOC8058372, LOC8058376, LOC8058383, LOC8058384, LOC8058416, LOC8058420, LOC8058421, LOC8058443, LOC8058456, LOC8058462, LOC8058469, LOC8058501, LOC8058517, LOC8058529, LOC8058533, LOC8058560, LOC8058565, LOC8058569, LOC8058687, LOC8058691, LOC8058715, LOC8058747, LOC8058755,
LOC8058806, LOC8058817, LOC8058852, LOC8058861, LOC8058890, LOC8058893, LOC8058906, LOC8058913, LOC8058970, LOC8058971, LOC8058982, LOC8059018, LOC8059020, LOC8059025, LOC8059030, LOC8059051, LOC8059096, LOC8059114, LOC8059124, LOC8059150, LOC8059158, LOC8059164, LOC8059176, LOC8059180, LOC8059188,
LOC8059197, LOC8059234, LOC8059300, LOC8059375, LOC8059393, LOC8059417, LOC8059423, LOC8059440, LOC8059449, LOC8059507, LOC8059617, LOC8059668, LOC8059683, LOC8059712, LOC8059788, LOC8059799, LOC8059809, LOC8059810, LOC8059811, LOC8059870, LOC8059898, LOC8059916, LOC8059943, LOC8059948, LOC8059956,
LOC8059961, LOC8059967, LOC8059988, LOC8060001, LOC8060007, LOC8060109, LOC8060112, LOC8060138, LOC8060168, LOC8060174, LOC8060198, LOC8060206, LOC8060238, LOC8060252, LOC8060253, LOC8060292, LOC8060303, LOC8060313, LOC8060322, LOC8060330, LOC8060355, LOC8060372, LOC8060380, LOC8060400, LOC8060408,
LOC8060431, LOC8060436, LOC8060437, LOC8060442, LOC8060466, LOC8060491, LOC8060514, LOC8060535, LOC8060542, LOC8060559, LOC8060591, LOC8060596, LOC8060611, LOC8060620, LOC8060641, LOC8060656, LOC8060682, LOC8060732, LOC8060737, LOC8060745, LOC8060747, LOC8060808, LOC8060819, LOC8060845, LOC8060849,
LOC8060896, LOC8060898, LOC8060908, LOC8060932, LOC8060937, LOC8060949, LOC8060951, LOC8060971, LOC8060975, LOC8061001, LOC8061020, LOC8061041, LOC8061042, LOC8061065, LOC8061067, LOC8061079, LOC8061113, LOC8061162, LOC8061169, LOC8061192, LOC8061193, LOC8061285, LOC8061325, LOC8061344, LOC8061361,
LOC8061366, LOC8061385, LOC8061399, LOC8061437, LOC8061449, LOC8061450, LOC8061495, LOC8061537, LOC8061538, LOC8061564, LOC8061584, LOC8061586, LOC8061587, LOC8061613, LOC8061655, LOC8061722, LOC8061725, LOC8061735, LOC8061748, LOC8061755, LOC8061805, LOC8061817, LOC8061826, LOC8061834, LOC8061846,
LOC8061852, LOC8061853, LOC8061938, LOC8061953, LOC8061957, LOC8061978, LOC8061989, LOC8062036, LOC8062073, LOC8062084, LOC8062129, LOC8062132, LOC8062185, LOC8062195, LOC8062205, LOC8062217, LOC8062226, LOC8062228, LOC8062231, LOC8062248, LOC8062253, LOC8062258, LOC8062277, LOC8062279, LOC8062317,
LOC8062335, LOC8062351, LOC8062352, LOC8062354, LOC8062364, LOC8062365, LOC8062367, LOC8062368, LOC8062379, LOC8062383, LOC8062420, LOC8062442, LOC8062451, LOC8062458, LOC8062489, LOC8062506, LOC8062509, LOC8062560, LOC8062574, LOC8062578, LOC8062592, LOC8062614, LOC8062617, LOC8062618, LOC8062740,
LOC8062759, LOC8062785, LOC8062821, LOC8062825, LOC8062866, LOC8062869, LOC8062912, LOC8062929, LOC8062930, LOC8062980, LOC8062981, LOC8063009, LOC8063099, LOC8063124, LOC8063141, LOC8063150, LOC8063213, LOC8063219, LOC8063235, LOC8063245, LOC8063318, LOC8063325, LOC8063355, LOC8063399, LOC8063472,
LOC8063503, LOC8063514, LOC8063531, LOC8063578, LOC8063588, LOC8063603, LOC8063612, LOC8063615, LOC8063620, LOC8063671, LOC8063702, LOC8063703, LOC8063735, LOC8063743, LOC8063745, LOC8063839, LOC8063857, LOC8063887, LOC8063911, LOC8063920, LOC8063931, LOC8063947, LOC8063965, LOC8063975, LOC8064020,
LOC8064025, LOC8064030, LOC8064032, LOC8064058, LOC8064085, LOC8064102, LOC8064126, LOC8064173, LOC8064176, LOC8064190, LOC8064208, LOC8064227, LOC8064231, LOC8064292, LOC8064297, LOC8064306, LOC8064312, LOC8064417, LOC8064455, LOC8064490, LOC8064496, LOC8064504, LOC8064505, LOC8064508, LOC8064546,
LOC8064556, LOC8064560, LOC8064587, LOC8064667, LOC8064668, LOC8064675, LOC8064680, LOC8064688, LOC8064695, LOC8064699, LOC8064702, LOC8064714, LOC8064722, LOC8064723, LOC8064724, LOC8064743, LOC8064748, LOC8064787, LOC8064841, LOC8064849, LOC8064852, LOC8064859, LOC8064880, LOC8064886, LOC8064932,
LOC8064947, LOC8064966, LOC8064971, LOC8064983, LOC8065005, LOC8065008, LOC8065025, LOC8065027, LOC8065075, LOC8065137, LOC8065221, LOC8065257, LOC8065332, LOC8065345, LOC8065368, LOC8065387, LOC8065402, LOC8065407, LOC8065414, LOC8065450, LOC8065451, LOC8065457, LOC8065503, LOC8065510, LOC8065521,
LOC8065548, LOC8065582, LOC8065614, LOC8065617, LOC8065632, LOC8065726, LOC8065733, LOC8065753, LOC8065765, LOC8065771, LOC8065773, LOC8065782, LOC8065795, LOC8065811, LOC8065844, LOC8065849, LOC8065852, LOC8065907, LOC8065916, LOC8065953, LOC8065969, LOC8066003, LOC8066035, LOC8066077, LOC8066098,
LOC8066110, LOC8066134, LOC8066147, LOC8066160, LOC8066164, LOC8066201, LOC8066218, LOC8066233, LOC8066249, LOC8066257, LOC8066274, LOC8066290, LOC8066377, LOC8066400, LOC8066410, LOC8066431, LOC8066436, LOC8066467, LOC8066529, LOC8066567, LOC8066610, LOC8066635, LOC8066642, LOC8066652, LOC8066689,
LOC8066697, LOC8066698, LOC8066771, LOC8066792, LOC8066825, LOC8066851, LOC8066871, LOC8066883, LOC8066917, LOC8066955, LOC8066972, LOC8067012, LOC8067022, LOC8067036, LOC8067037, LOC8067064, LOC8067141, LOC8067145, LOC8067203, LOC8067214, LOC8067268, LOC8067317, LOC8067318, LOC8067319, LOC8067342

Identifier: 15
Child terms with annotated genes: RNA biosynthesis > DNA-dependent RNA polymerase (Pol) complexes (41); RNA biosynthesis > RNA polymerase I-dependent transcription (8); RNA biosynthesis > RNA polymerase II-dependent transcription (170); RNA biosynthesis > RNA polymerase III-dependent transcription (27); RNA biosynthesis > transcriptional regulation (1917); RNA biosynthesis > organelle machinery (69)
